MapMan bin: Vesicle trafficking > ER export trafficking > Coat protein II (COPII) coatomer machinery
Species: Capsicum annuum
Database: MapMan bin assignment (PLAZA 5.0)
Identifier: 22.1.1
Parent bin: Vesicle trafficking > ER export trafficking
Child terms with annotated genes: Vesicle trafficking > ER export trafficking > Coat protein II (COPII) coatomer machinery > coat protein complex (8); Vesicle trafficking > ER export trafficking > Coat protein II (COPII) coatomer machinery > coat protein recruiting (6)

Vesicle trafficking > ER export trafficking > Coat protein II (COPII) coatomer machinery > coat protein complex (8):
CAN.G1310.14, CAN.G1549.17, CAN.G1549.18, CAN.G1818.3, CAN.G638.75, CAN.G700.23, CAN.G809.4, CAN.G909.18

Vesicle trafficking > ER export trafficking > Coat protein II (COPII) coatomer machinery > coat protein recruiting (6):
- CAN.G1227.16
- CAN.G1227.19
- CAN.G1280.25
- CAN.G1715.14
- CAN.G197.9
- CAN.G777.6
